Regulon: NAC058 targets
Species: Arabidopsis thaliana
Database: PlantRegMap
Transcription factor gene: AT3G18400
Family: NAC
Product: NAC domain containing protein 58
Method: promoter motif matches that lie in conserved elements or pass the FunTFBS conservation filter

Targets with a functional binding site (FunTFBS) (83):
ABCA3 ABCB11 AOX1A AOX1B ARLA1B AT1G08790 AT1G09170 AT1G49405 AT1G50930 AT1G52450 AT1G58120 AT1G58122 AT1G61610 AT1G68850 AT2G03580 AT2G21640 AT2G23060 AT2G29040 AT2G29780 AT2G33051 AT2G33855 AT2G35470 AT2G35480 AT2G41730 AT3G10320
AT3G11380 AT3G13900 AT3G25960 AT3G26720 AT3G45330 AT3G45390 AT3G45730 AT3G46080 AT3G47660 AT3G53980 AT3G55650 AT3G58820 AT3G60328 AT3G60410 AT3G60966 AT4G04404 AT4G33970 AT5G02730 AT5G13140 AT5G22870 AT5G24640 AT5G26114 AT5G37760 AT5G38250 AT5G46530
AT5G46640 AT5G46680 AT5G51470 AT5G55270 AT5G61090 AT5G62970 ATL1F BIN4 bZIP43 CCD7 CLE9 CNGC16 CRF5 CYP86C3 CYP96A5 DREB19 DRT112 GER1 GSTU23 HAC2 HDG7 HT1 LOG5 PAE1 PERK11
PRMT10 PTAC16 RIC5 RLP27 ROPGEF8 SYP112 TIM17-1 XIE

Targets with a motif in a conserved element (192):
ABCA8, ABCB4, AFP2, AIRP2, APK2A, APX3, ARFD1B, AT1G04810, AT1G04990, AT1G05210, AT1G06923, AT1G07120, AT1G09880, AT1G10800, AT1G10810, AT1G18960, AT1G19690, AT1G23270, AT1G23450, AT1G23520, AT1G24095, AT1G28000, AT1G30757, AT1G36922, AT1G43600,
AT1G49110, AT1G49390, AT1G61640, AT1G65130, AT1G65140, AT1G69630, AT1G75580, AT1G77730, AT1G78010, AT1G78265, AT1G79910, AT2G03250, AT2G03565, AT2G05360, AT2G18193, AT2G19410, AT2G19630, AT2G20970, AT2G21980, AT2G32730, AT2G35605, AT2G37660, AT2G38790, AT2G38823, AT2G42920,
AT2G42930, AT3G01190, AT3G02100, AT3G05193, AT3G05741, AT3G10680, AT3G12540, AT3G15960, AT3G18670, AT3G18700, AT3G19615, AT3G19620, AT3G24710, AT3G26990, AT3G27880, AT3G46890, AT3G54520, AT3G56180, AT3G56360, AT3G57960, AT3G61035, AT3G61300, AT4G05494, AT4G07670, AT4G08895,
AT4G10680, AT4G12065, AT4G12590, AT4G14225, AT4G15420, AT4G16155, AT4G18820, AT4G18920, AT4G20006, AT4G20430, AT4G20790, AT4G21570, AT4G25090, AT4G25800, AT4G28460, AT4G32785, AT4G33560, AT4G39110, AT5G02385, AT5G09570, AT5G14730, AT5G14890, AT5G14980, AT5G16930, AT5G23340,
AT5G24070, AT5G24080, AT5G24940, AT5G25320, AT5G25840, AT5G26100, AT5G38610, AT5G39230, AT5G40040, AT5G40070, AT5G40690, AT5G42092, AT5G48690, AT5G49138, AT5G49350, AT5G52880, AT5G54375, AT5G55980, AT5G57960, AT5G57970, AT5G58160, AT5G60285, ATLIG4, ATMG01130, ATOEP16-2,
BAG2, BOR5, BRX, BRXL1, CAM3, CAX6, ChiC, CIPK22, COBL1, COBL11, CRK8, CYCP4;1, ERF71, FACT, FBH3, GRP2B, GSTF4, HA8, HIR2, ICK1, IDD12, INP1, LBD31, LGT8, LOX6,
LRX1, MAPKKK13, MIR156h, mtHsc70-1, MYB45, NAC010, NAC044, NAP7, NAT7, NTL, NTMC2T6.2, OFP17, OWL1, PAE2, PFS2, PMT2, PTAC9, REM22, RL3, RLP55, RR17, RVE1, SEC, SIR, SK6,
SKIP5, SOT12, SPPL5, SRF5, SUS1, SYP131, TBL11, TEJ, TH1, TIL, TPR13, TRFL8, TTL4, UMAMIT20, VDD, WRKY25, WRKY75
